TRNA-queuosine biosynthesis in Martelella mediterranea DSM 17316

Class: tRNA modification. Proteins placed by automatic annotation (unreviewed entries).

Member: tRNA-guanosine(34) preQ1 transglycosylase (EC 2.4.2.29). Genes: tgt (Mame_02974, A0A1U9Z3L0)
  7-aminomethyl-7-carbaguanine + guanosine(34) in tRNA = 7-aminomethyl-7-carbaguanosine(34) in tRNA + guanine [RHEA:24104]
Member: S-adenosylmethionine:tRNA ribosyltransferase-isomerase (EC 2.4.99.17). Genes: queA (Mame_02975, A0A1U9Z3P6)
  7-aminomethyl-7-carbaguanosine(34) in tRNA + S-adenosyl-L-methionine = epoxyqueuosine(34) in tRNA + adenine + L-methionine + 2 H(+) [RHEA:32155]
Member: epoxyqueuosine reductase (EC 1.17.99.6). Genes: queG (Mame_04092, A0A1U9Z750)
  epoxyqueuosine(34) in tRNA + AH2 = queuosine(34) in tRNA + A + H2O [RHEA:32159]
